MapMan bin: Multi-process regulation > phosphatidylinositol and inositol phosphate system > biosynthesis > phosphatidylinositol kinase activities > phosphatidylinositol 4-kinase activities > phosphatidylinositol 4-kinase (PI4K-gamma)
Species: Lupinus albus
Database: MapMan bin assignment (PLAZA 5.0)
Identifier: 27.5.1.4.2.3
Parent bin: Multi-process regulation > phosphatidylinositol and inositol phosphate system > biosynthesis > phosphatidylinositol kinase activities > phosphatidylinositol 4-kinase activities

Genes assigned to this bin (16):
- Lalb_Chr08g0240271
- Lalb_Chr04g0261521
- Lalb_Chr09g0320611
- Lalb_Chr05g0224051
- Lalb_Chr10g0100571
- Lalb_Chr18g0044471
- Lalb_Chr17g0342711
- Lalb_Chr04g0258361
- Lalb_Chr15g0076291
- Lalb_Chr04g0254431
- Lalb_Chr14g0365461
- Lalb_Chr16g0390681
- Lalb_Chr04g0255391
- Lalb_Chr16g0376901
- Lalb_Chr05g0211491
- Lalb_Chr10g0099251
